Glycerol degradation via glycerol kinase pathway in Pukyongiella litopenaei

Class: Polyol metabolism. Proteins placed by automatic annotation (unreviewed entries).

Sub-pathway: sn-glycerol 3-phosphate from glycerol
Step 1 of 1: glycerol kinase (EC 2.7.1.30). Genes: glpK (C6Y53_13450, A0A2S0MRS8)
  glycerol + ATP = sn-glycerol 3-phosphate + ADP + H(+) [RHEA:21644]
